Starch and sucrose metabolism in unclassified Roseburia (metagenomic species pangenome msp_1055)
Subsystem of Gut microbiome atlas model msp_1055, a genome-scale metabolic model of unclassified Roseburia (metagenomic species pangenome msp_1055). It holds 15 reactions.
The model file names no subsystems; reactions are grouped by the subsystem or pathway that their identifiers have in BiGG, VMH, KEGG or MetaCyc, so a group may be only a fragment of its pathway.

- H2O + CELB → 2 beta-D-Glucose in the cytosol. beta-D-Glucoside glucohydrolase (EC 3.2.1.21), no gene assigned.
- H2O + CELB → 2 D-Glucose in the cytosol. 1,4-beta-D-Glucan glucohydrolase (EC 3.2.1.74, 3.2.1.21), no gene assigned.
- Maltose + Amylotriose ⇌ D-Glucose + Maltotetraose in the cytosol. Amylomaltase (maltotriose) (EC 2.4.1.25), no gene assigned.
- Maltose + Maltotetraose ⇌ D-Glucose + Maltopentaose in the cytosol. Amylomaltase (maltotetraose) (EC 2.4.1.25), no gene assigned.
- Maltose + Maltopentaose ⇌ D-Glucose + Maltohexaose in the cytosol. Amylomaltase (maltopentaose) (EC 2.4.1.25), no gene assigned.
- H+ + UDPglucuronate ⇌ CO2 + UDP-xylose in the cytosol. UDP-D-glucuronate carboxy-lyase (EC 4.1.1.35), no gene assigned.
- beta-D-Glucose 1-phosphate ⇌ beta-D-Glucose 6-phosphate in the cytosol. beta-D-Glucose 1-phosphate 1,6-phosphomutase (EC 5.4.2.6), no gene assigned.
- H2O + 6-Phosphosucrose → D-glucose-6-phosphate + D-Fructose in the cytosol. Sucrose 6-phosphate fructohydrolase (EC 3.2.1.26), no gene assigned.
- H2O + Starch → D-Glucose + Amylose in the cytosol. Dextrin 6-alpha-D-glucanohydrolase (EC 3.2.1.33), no gene assigned.
- Phosphate + H+ + Starch ⇌ Glucose-1-phosphate + Amylose in the cytosol. 1,4-alpha-D-Glucan:orthophosphate alpha-D-glucosyltransferase (EC 2.4.1.1), no gene assigned.
- ATP + Glucose-1-phosphate ⇌ PPi + ADPglucose in the cytosol. ATP:alpha-D-glucose-1-phosphate adenyltransferase (EC 2.7.7.27), no gene assigned.
- H2O + Cyclomaltodextrin → Maltodextrin in the cytosol. Cyclomaltodextrin dextrin-hydrolase (decyclizing) (EC 3.2.1.54), no gene assigned.
- H2O + D-Glucoside → D-Glucose + ROH in the cytosol. D-Glucoside glucohydrolase (EC 3.2.1.21), no gene assigned.
- Starch → 4 D-Glucose + Maltose in the cytosol. 1,4-alpha-D-Glucan maltohydrolase (EC 3.2.1.2), no gene assigned.
- H2O + Maltose → 2 D-Glucose in the cytosol. alpha-D-Glucoside glucohydrolase (EC 3.2.1.20), no gene assigned.